Organism: Lupinus albus
Source: MapMan bin assignment (PLAZA 5.0)

Genes assigned to this bin (1):
- Lalb_Chr03g0025851

MapMan bin: Protein translocation > chloroplast > inner envelope TIC translocation system > redox regulon complex > component Tic62
Identifier: 23.1.3.5.3
Parent bin: Protein translocation > chloroplast > inner envelope TIC translocation system > redox regulon complex
